Fatty acid biosynthesis in Nitratireductor pacificus pht-3B

Class: Lipid metabolism. Proteins placed by automatic annotation (unreviewed entries).

Member: enoyl-[acyl-carrier-protein] reductase (NADH) (EC 1.3.1.9). Genes: NA2_08159 (K2MFG8), NA2_06123 (K2MGR4)
  a 2,3-saturated acyl-[ACP] + NAD(+) = a (2E)-enoyl-[ACP] + NADH + H(+) [RHEA:10240]
Member: beta-ketoacyl-[acyl-carrier-protein] synthase III (EC 2.3.1.180). Genes: fabH (NA2_03312, K2MHM8)
  malonyl-[ACP] + acetyl-CoA + H(+) = 3-oxobutanoyl-[ACP] + CO2 + CoA [RHEA:12080]
Member: 3-hydroxyacyl-[acyl-carrier-protein] dehydratase (EC 4.2.1.59); trans-2-decenoyl-[acyl-carrier-protein] isomerase (EC 5.3.3.14). Genes: fabA (NA2_08169, K2MQ66)
  a (3R)-hydroxyacyl-[ACP] = a (2E)-enoyl-[ACP] + H2O [RHEA:13097]
  (3R)-hydroxydecanoyl-[ACP] = (2E)-decenoyl-[ACP] + H2O [RHEA:41860]
  (2E)-decenoyl-[ACP] = (3Z)-decenoyl-[ACP] [RHEA:23568]
Member: 3-oxoacyl-[acyl-carrier-protein] reductase (EC 1.1.1.100). Genes: NA2_03747 (K2MSI2)
  a (3R)-hydroxyacyl-[ACP] + NADP(+) = a 3-oxoacyl-[ACP] + NADPH + H(+) [RHEA:17397]
Member: beta-ketoacyl-[acyl-carrier-protein] synthase I (EC 2.3.1.41); beta-ketoacyl-[acyl-carrier-protein] synthase II (EC 2.3.1.179). Genes: NA2_03732 (K2LRF1)
  a fatty acyl-[ACP] + malonyl-[ACP] + H(+) = a 3-oxoacyl-[ACP] + holo-[ACP] + CO2 [RHEA:22836]
  (9Z)-hexadecenoyl-[ACP] + malonyl-[ACP] + H(+) = 3-oxo-(11Z)-octadecenoyl-[ACP] + holo-[ACP] + CO2 [RHEA:55040]
Other members. Genes: NA2_18615 (K2M8J6), acpP (NA2_03737, K2MHX6), acpP (NA2_07112, K2N697)
